putrescine degradation IV

Organism: Mimulus guttatus
Source: MguttatusCyc enzyme list, placed on PMN pathways by enzyme name (computationally predicted pathway/genome database)

Reaction steps:
1. dioxygen + H2O + putrescine => ammonium + hydrogen peroxide + 4-aminobutanal (EC 1.4.3.10; PUTRESCINE-OXIDASE-RXN)
   enzyme: putrescine oxidase, encoded by Migut.L00923, Migut.G00330
2. 4-aminobutanal <=> 1-pyrroline + H2O (EC 2.6.1.82; RXN-6423; spontaneous)
3. 4-aminobutanal + NAD+ + H2O => 4-aminobutanoate + NADH + 2 H+ (EC 1.2.1.19; AMINOBUTDEHYDROG-RXN)
   no enzyme is linked to this step in the database
   follows step 1

Genes (2): Migut.L00923, Migut.G00330

Identifier: PWY-2
Pathway class: Putrescine Degradation
Evidence in the reference record: experimental
References: PMID 9681017

Summary (from the reference record of this pathway):
General Backround Polyamines (the most common of which are putrescine, spermidine and spermine), a group of positively charged small molecules present in virtually in all living organisms, have been implicated in many biological processes, including binding to nucleic acids, stabilizing membranes, and stimulating several enzymes [PMID 3157043, 4873311, 1409623, 2185470]. Although polyamines are clearly necessary for optimal cell growth, a surplus of polyamines can cause inhibition of growth and protein synthesis [PMID 8223591], and thus a balance is desired between the production and breakdown of polyamines About This Pathway The unique feature of this pathway is the enzyme catalyzing the first step, a H2O2-generating copper-containing amine oxidase that acts upon putrescine.
